Organism: Miscanthus lutarioriparius. Proteins placed by automatic annotation (unreviewed entries).

Sub-pathway: malonyl-CoA from acetyl-CoA
Step 1 of 1: biotin carboxylase (EC 6.3.4.14); acetyl-CoA carboxylase (EC 6.4.1.2). Genes: NCGR_LOCUS2786 (A0A811MDZ4), NCGR_LOCUS8218 (A0A811MN90), NCGR_LOCUS47436 (A0A811R354)
  N(6)-biotinyl-L-lysyl-[protein] + hydrogencarbonate + ATP = N(6)-carboxybiotinyl-L-lysyl-[protein] + ADP + phosphate + H(+) [RHEA:13501]
  hydrogencarbonate + acetyl-CoA + ATP = malonyl-CoA + ADP + phosphate + H(+) [RHEA:11308]

Pathway: malonyl-CoA biosynthesis (lipid metabolism) in Miscanthus lutarioriparius.
